Organism: Microbacterium aurum. Proteins placed by automatic annotation (unreviewed entries).

Sub-pathway: D-alanine from L-alanine
Step 1 of 1: alanine racemase (EC 5.1.1.1). Genes: BOH66_13765 (A0A1P8UCP7)
  L-alanine = D-alanine [RHEA:20249]

Pathway: D-alanine biosynthesis (amino-acid biosynthesis) in Microbacterium aurum.
